Organism: Saccharomonospora xinjiangensis XJ-54. Proteins placed by automatic annotation (unreviewed entries).

Sub-pathway: S-adenosyl-L-methionine from L-methionine
Step 1 of 1: methionine adenosyltransferase (EC 2.5.1.6). Genes: metK (SacxiDRAFT_0290, I0UXG8), metK (SacxiDRAFT_3503, I0V6E9)
  L-methionine + ATP + H2O = S-adenosyl-L-methionine + phosphate + diphosphate [RHEA:21080]

Pathway: S-adenosyl-L-methionine biosynthesis (amino-acid biosynthesis) in Saccharomonospora xinjiangensis XJ-54.
